2-deoxy-D-ribose 1-phosphate degradation in Lactococcus fujiensis JCM 16395

Class: Carbohydrate degradation. Proteins placed by automatic annotation (unreviewed entries).

Sub-pathway: D-glyceraldehyde 3-phosphate and acetaldehyde from 2-deoxy-alpha-D-ribose 1-phosphate
Step 2 of 2: deoxyribose-phosphate aldolase (EC 4.1.2.4). Genes: deoC (RT41_GL000508, A0A2A5RIT7)
  2-deoxy-D-ribose 5-phosphate = D-glyceraldehyde 3-phosphate + acetaldehyde [RHEA:12821]
